A KEGG organism pathway
Organism: Rhodoferax koreensis (Prokaryotes > Bacteria > Betaproteobacteria > Rhodoferax)
Genes are placed on KEGG's reference pathway by orthology. The organism may not use every step.

Reaction sequence 1:
(1) D-Fructose 6-phosphate => D-Glucosamine 6-phosphate. L-Glutamine + D-Fructose 6-phosphate <=> L-Glutamate + D-Glucosamine 6-phosphate (R00768, EC 2.6.1.16). Catalysed by glutamine---fructose-6-phosphate transaminase (isomerizing): RD110_23415.
(2) D-Glucosamine 6-phosphate <=> alpha-D-Glucosamine 1-phosphate. alpha-D-Glucosamine 1-phosphate <=> D-Glucosamine 6-phosphate (R02060, EC 5.4.2.10). Catalysed by phosphoglucosamine mutase: RD110_19685.
(3) alpha-D-Glucosamine 1-phosphate => N-Acetyl-alpha-D-glucosamine 1-phosphate. Acetyl-CoA + alpha-D-Glucosamine 1-phosphate <=> CoA + N-Acetyl-alpha-D-glucosamine 1-phosphate (R05332, EC 2.3.1.157). Catalysed by bifunctional UDP-N-acetylglucosamine pyrophosphorylase / glucosamine-1-phosphate N-acetyltransferase: RD110_20420.
(4) N-Acetyl-alpha-D-glucosamine 1-phosphate => UDP-N-acetyl-alpha-D-glucosamine. UTP + N-Acetyl-alpha-D-glucosamine 1-phosphate <=> Diphosphate + UDP-N-acetyl-alpha-D-glucosamine (R00416, EC 2.7.7.23). Catalysed by bifunctional UDP-N-acetylglucosamine pyrophosphorylase / glucosamine-1-phosphate N-acetyltransferase: RD110_20420.
(5) UDP-N-acetyl-alpha-D-glucosamine => UDP-N-acetyl-3-(1-carboxyvinyl)-D-glucosamine. Phosphoenolpyruvate + UDP-N-acetyl-alpha-D-glucosamine <=> UDP-N-acetyl-3-(1-carboxyvinyl)-D-glucosamine + Orthophosphate (R00660, EC 2.5.1.7). Catalysed by UDP-N-acetylglucosamine 1-carboxyvinyltransferase: RD110_20535, RD110_11735.
(6) UDP-N-acetyl-3-(1-carboxyvinyl)-D-glucosamine => UDP-N-acetylmuramate. UDP-N-acetylmuramate + NAD+ <=> UDP-N-acetyl-3-(1-carboxyvinyl)-D-glucosamine + NADH + H+ (R03191, EC 1.3.1.98). Catalysed by UDP-N-acetylmuramate dehydrogenase: RD110_09250. Alternatively: UDP-N-acetylmuramate + NADP+ <=> UDP-N-acetyl-3-(1-carboxyvinyl)-D-glucosamine + NADPH + H+ (R03192, EC 1.3.1.98). Catalysed by UDP-N-acetylmuramate dehydrogenase: RD110_09250.

Reaction sequence 2:
(1) 1,6-Anhydro-N-acetyl-beta-muramate => N-Acetylmuramic acid 6-phosphate. ATP + 1,6-Anhydro-N-acetyl-beta-muramate + H2O <=> ADP + N-Acetylmuramic acid 6-phosphate (R12755, EC 2.7.1.170). Catalysed by anhydro-N-acetylmuramic acid kinase: RD110_05255.
(2) N-Acetylmuramic acid 6-phosphate => N-Acetylmuramate. N-Acetylmuramic acid 6-phosphate + H2O <=> N-Acetylmuramate + Orthophosphate (R11785, EC 3.1.3.105). Catalysed by N-acetyl-D-muramate 6-phosphate phosphatase: RD110_07845.
(3) N-Acetylmuramate => N-Acetylmuramic acid alpha-1-phosphate. N-Acetylmuramate + ATP <=> N-Acetylmuramic acid alpha-1-phosphate + ADP (R11024, EC 2.7.1.221). Catalysed by N-acetylmuramate 1-kinase: RD110_26570.
(4) N-Acetylmuramic acid alpha-1-phosphate => UDP-N-acetylmuramate. N-Acetylmuramic acid alpha-1-phosphate + UTP <=> UDP-N-acetylmuramate + Diphosphate (R11025, EC 2.7.7.99). Catalysed by N-acetyl-alpha-D-muramate 1-phosphate uridylyltransferase: RD110_26495.

Reaction sequence 3:
(1) alpha-D-Glucose => alpha-D-Glucose 6-phosphate. ATP + alpha-D-Glucose <=> ADP + alpha-D-Glucose 6-phosphate (R01786, EC 2.7.1.2). Catalysed by glucokinase: RD110_05480.
(2) alpha-D-Glucose 6-phosphate <=> D-Glucose 1-phosphate. D-Glucose 1-phosphate <=> alpha-D-Glucose 6-phosphate (R00959, EC 5.4.2.2). Catalysed by phosphoglucomutase: RD110_03095.
(3) D-Glucose 1-phosphate <=> UDP-glucose. UTP + D-Glucose 1-phosphate <=> Diphosphate + UDP-glucose (R00289, EC 2.7.7.9). Catalysed by UTP--glucose-1-phosphate uridylyltransferase: RD110_07510.

Reaction sequence 4:
(1) D-Fructose 6-phosphate <=> D-Mannose 6-phosphate. D-Mannose 6-phosphate <=> D-Fructose 6-phosphate (R00772, EC 5.3.1.8). Catalysed by mannose-1-phosphate guanylyltransferase / mannose-6-phosphate isomerase: RD110_06900.
(2) D-Mannose 6-phosphate <=> D-Mannose 1-phosphate (R01818, EC 5.4.2.8). Catalysed by phosphomannomutase: RD110_14365.
(3) D-Mannose 1-phosphate <=> GDP-mannose. GTP + D-Mannose 1-phosphate <=> Diphosphate + GDP-mannose (R00885, EC 2.7.7.13). Catalysed by mannose-1-phosphate guanylyltransferase / mannose-6-phosphate isomerase: RD110_06900.
(4) GDP-mannose => GDP-4-dehydro-6-deoxy-D-mannose. GDP-mannose <=> GDP-4-dehydro-6-deoxy-D-mannose + H2O (R00888, EC 4.2.1.47). Catalysed by GDPmannose 4,6-dehydratase: RD110_07050, RD110_10045.
(5) GDP-4-dehydro-6-deoxy-D-mannose => GDP-4-amino-4,6-dideoxy-alpha-D-mannose. GDP-4-amino-4,6-dideoxy-alpha-D-mannose + 2-Oxoglutarate <=> GDP-4-dehydro-6-deoxy-D-mannose + L-Glutamate (R10460, EC 2.6.1.102). Catalysed by perosamine synthetase: RD110_21555, RD110_04545.

Reaction sequence 5:
(1) UDP-glucose => UDP-glucuronate. UDP-glucose + H2O + 2 NAD+ <=> UDP-glucuronate + 2 NADH + 2 H+ (R00286, EC 1.1.1.22). Catalysed by UDPglucose 6-dehydrogenase: RD110_10050.
(2) UDP-glucuronate <=> UDP-D-galacturonate (R01385, EC 5.1.3.6). Catalysed by UDP-glucuronate 4-epimerase: RD110_21680.

Further reactions:
UDP-glucose <=> UDP-alpha-D-galactose (R00291, EC 5.1.3.2). Catalysed by UDP-glucose 4-epimerase: RD110_20775, RD110_01460.
UDP-N-acetyl-alpha-D-glucosamine <=> UDP-N-acetyl-D-mannosamine (R00420, EC 5.1.3.14). Catalysed by UDP-N-acetylglucosamine 2-epimerase (non-hydrolysing): RD110_04335, RD110_08220, RD110_21635.
N-Acetyl-D-glucosamine => N-Acetyl-alpha-D-glucosamine 1-phosphate. N-Acetyl-D-glucosamine + ATP <=> N-Acetyl-alpha-D-glucosamine 1-phosphate + ADP (R08968, EC 2.7.1.162, 2.7.1.-). Catalysed by N-acetylmuramate 1-kinase: RD110_26570.
Chitobiose => N-Acetyl-D-glucosamine. Chitobiose + H2O <=> 2 N-Acetyl-D-glucosamine (R00022, EC 3.2.1.52). Catalysed by beta-N-acetylhexosaminidase: RD110_07035.
alpha-D-Glucose 6-phosphate <=> beta-D-Fructose 6-phosphate (R02740, EC 5.3.1.9). Catalysed by glucose-6-phosphate isomerase: RD110_06175.
alpha-D-Glucose 6-phosphate <=> D-Fructose 6-phosphate (R13199, EC 5.3.1.9). Catalysed by glucose-6-phosphate isomerase: RD110_06175.
D-Glucose 1-phosphate <=> ADP-glucose. ATP + D-Glucose 1-phosphate <=> Diphosphate + ADP-glucose (R00948, EC 2.7.7.27). Catalysed by glucose-1-phosphate adenylyltransferase: RD110_14375, RD110_13890.
D-Glucose 1-phosphate <=> CDP-glucose. CTP + D-Glucose 1-phosphate <=> Diphosphate + CDP-glucose (R00956, EC 2.7.7.33). Catalysed by glucose-1-phosphate cytidylyltransferase: RD110_04985.
Arabinan => L-Arabinose. Arabinan + H2O <=> Arabinan + L-Arabinose (R01762, EC 3.2.1.55). Catalysed by alpha-L-arabinofuranosidase: RD110_25310.
D-Mannose => D-Mannose 6-phosphate. Protein N(pi)-phospho-L-histidine + D-Mannose <=> Protein histidine + D-Mannose 6-phosphate (R02630, EC 2.7.1.191). Catalysed by mannose PTS system EIIA component: RD110_02655.
GDP-L-fucose <=> GDP-4-dehydro-6-deoxy-D-mannose. GDP-L-fucose + NADP+ <=> GDP-4-dehydro-6-deoxy-D-mannose + NADPH + H+ (R05692, EC 1.1.1.271). Catalysed by GDP-L-fucose synthase: RD110_10040.

Other genes on the map:
RD110_24825: N-acetylneuraminate lyase [K01639; EC 4.1.3.3]
RD110_21610: GDP-mannose dehydrogenase [K02474; EC 1.1.1.136, 1.1.1.-]
RD110_04990: CDP-glucose 4,6-dehydratase [K01709; EC 4.2.1.45]
RD110_07370: CDP-6-deoxy-delta-3,4-glucoseen reductase [K00523; EC 1.17.1.1]

Compounds on the reference map, across all species:
UDP-glucose; D-Glucose; UDP-N-acetyl-alpha-D-glucosamine; UDP-alpha-D-galactose; D-Fructose 6-phosphate; D-Fructose; GDP-mannose; D-Glucose 1-phosphate; CMP-N-acetylneuraminate; N-Acetyl-D-glucosamine; D-Mannose; UDP-glucuronate; D-Xylose; UDP-D-xylose; D-Glucuronate; UDP-N-acetyl-D-galactosamine; D-Arabinose; L-Arabinose; alpha-D-Glucose; N-Acetylneuraminate; D-Mannose 6-phosphate; GDP-L-fucose; D-Glucosamine; D-Galacturonate; D-Glucosamine 6-phosphate; N-Acetyl-D-glucosamine 6-phosphate; GDP-glucose; alpha-D-Galactose 1-phosphate; Chitin; ADP-glucose; CDP-glucose; UDP-D-galacturonate; D-Mannose 1-phosphate; N-Acetyl-D-mannosamine; alpha-D-Glucose 6-phosphate; Pectin; Chitosan; UDP-L-arabinose; GDP-D-mannuronate; alpha-D-Galactose; Ferricytochrome b5; Ferrocytochrome b5; L-Fucose; UDP-N-acetylmuramate; N-Acetyl-D-galactosamine; UDP-N-acetyl-D-mannosamine; CDP-4-dehydro-6-deoxy-D-glucose; GDP-4-dehydro-6-deoxy-D-mannose; UDP-apiose; Chitobiose; CDP-abequose; UDP-L-rhamnose; GDP-L-galactose; 1,4-beta-D-Xylan; Arabinan; N-Acetylmuramate; GDP-6-deoxy-D-talose; L-Fucose 1-phosphate; GDP-6-deoxy-D-mannose; N-Glycoloyl-neuraminate; CDP-3,6-dideoxy-D-glucose; CDP-3,6-dideoxy-D-mannose; CMP-N-glycoloylneuraminate; UDP-alpha-D-galactofuranose; beta-L-Arabinose 1-phosphate; 1-Phospho-alpha-D-galacturonate; UDP-4-dehydro-6-deoxy-D-glucose; N-Acetyl-D-mannosamine 6-phosphate; CDP-4-dehydro-3,6-dideoxy-D-glucose; N-Acetyl-alpha-D-glucosamine 1-phosphate; UDP-N-acetyl-2-amino-2-deoxy-D-glucuronate; UDP-2-acetamido-4-dehydro-2,6-dideoxyglucose; UDP-2-acetamido-4-amino-2,4,6-trideoxy-alpha-D-glucose; UDP-N-acetyl-3-(1-carboxyvinyl)-D-glucosamine; D-Glucuronate 1-phosphate; D-Glucosaminide; alpha-D-Glucosamine 1-phosphate; UDP-N-acetyl-D-mannosaminouronate; N-Acetylneuraminate 9-phosphate; D-Galactosamine 6-phosphate; UDP-6-sulfoquinovose; UDP-N-acetyl-D-galactosaminuronic acid; GDP-L-gulose; UDP-L-Ara4N; UDP-L-Ara4FN; UDP-L-Ara4O; Undecaprenyl phosphate alpha-L-Ara4FN; Undecaprenyl phosphate alpha-L-Ara4N; alpha-D-Arabinopyranose 1-phosphate; N-Acetylmuramic acid 6-phosphate; GDP-D-arabinopyranose; CDP-4-dehydro-3,6-dideoxy-D-glucose epimer; CDP-ascarylose; UDP-4-keto-rhamnose; N-Acetyl-alpha-D-galactosamine 1-phosphate; UDP-L-arabinofuranose; UDP-2,3-diacetamido-2,3-dideoxy-alpha-D-glucuronate; UDP-2,3-diacetamido-2,3-dideoxy-alpha-D-mannuronate; 1,6-Anhydro-N-acetyl-beta-muramate; UDP-2-acetamido-2,6-dideoxy-beta-L-arabino-hexos-4-ulose; UDP-4-amino-4,6-dideoxy-N-acetyl-beta-L-altrosamine; UDP-2,4-bis(acetamido)-2,4,6-trideoxy-beta-L-altropyranose; 2,4-Bis(acetamido)-2,4,6-trideoxy-beta-L-altropyranose; Pseudaminic acid; CMP-pseudaminic acid; UDP-N,N'-diacetylbacillosamine; UDP-2-acetamido-3-amino-2,3-dideoxy-alpha-D-glucuronate; UDP-2-acetamido-2-deoxy-alpha-D-ribo-hex-3-uluronate; N,N'-Diacetyllegionaminate; CMP-N,N'-diacetyllegionaminate; 2,4-Diacetamido-2,4,6-trideoxy-D-mannopyranose; GDP-4-amino-4,6-dideoxy-alpha-D-mannose; GDP-4-acetamido-4,6-dideoxy-alpha-D-mannose; 3-Deoxy-D-glycero-D-galacto-non-2-ulopyranosonate; N-Acetylmuramic acid alpha-1-phosphate; 3-Deoxy-D-glycero-D-galacto-non-2-ulopyranosonate 9-phosphate; CMP-3-deoxy-D-glycero-D-galacto-non-2-ulopyranosonate; alpha-D-Galactosamine 1-phosphate

This pathway is Amino sugar and nucleotide sugar metabolism - Rhodoferax koreensis.
KEGG pathway rhy00520
Class: Metabolism > Carbohydrate metabolism

Modules complete in this genome:
UDP-Glc biosynthesis, Glc => UDP-Glc (M00549)
UDP-GlcNAc biosynthesis, prokaryotes, Fru-6P => UDP-GlcNAc (M00909)
UDP-MurNAc biosynthesis, Fru-6P => UDP-MurNAc (M00995)
UDP-GlcA/GalA biosynthesis, UDP-Glc => UDP-GlcA => UDP-GalA (M00999)
GDP-D-Rha4N biosynthesis, Fru-6P => GDP-D-Rha4N (M01006)
UDP-MurNAc biosynthesis, anhMurNAc => UDP-MurNAc (M00996)
GDP-Man biosynthesis, Fru-6P => GDP-Man (M01000)

Related pathways:
Glycolysis / Gluconeogenesis; Pentose and glucuronate interconversions; Fructose and mannose metabolism; Galactose metabolism; Ascorbate and aldarate metabolism; Starch and sucrose metabolism; Polyketide sugar unit biosynthesis; Acarbose and validamycin biosynthesis; Lipopolysaccharide biosynthesis; Peptidoglycan biosynthesis
